A KEGG organism pathway
Organism: Fructilactobacillus lindneri (Prokaryotes > Bacteria > Bacilli > Fructilactobacillus)
Genes are placed on KEGG's reference pathway by orthology. The organism may not use every step.

[Reaction sequence 1]
1. Acetyl-CoA <=> Acetyl phosphate. Acetyl-CoA + Orthophosphate <=> CoA + Acetyl phosphate (R00230, EC 2.3.1.8). Catalysed by phosphate acetyltransferase: AYR59_06895.
2. Acetyl phosphate <=> Acetate. ATP + Acetate <=> ADP + Acetyl phosphate (R00315, EC 2.7.2.1). Catalysed by acetate kinase: AYR59_06235.

[Further reactions]
  Acetyl-CoA => Malonyl-CoA. ATP + Acetyl-CoA + HCO3- <=> ADP + Orthophosphate + Malonyl-CoA (R00742, EC 6.4.1.2). Catalysed by acetyl-CoA carboxylase, biotin carboxylase subunit: AYR59_03015; acetyl-CoA carboxylase carboxyl transferase subunit alpha: AYR59_03025; acetyl-CoA carboxylase carboxyl transferase subunit beta: AYR59_03020; acetyl-CoA carboxylase biotin carboxyl carrier protein: AYR59_03005.
  Acetoacetyl-CoA => Acetyl-CoA. 2 Acetyl-CoA <=> CoA + Acetoacetyl-CoA (R00238, EC 2.3.1.9). Catalysed by acetyl-CoA C-acetyltransferase: AYR59_01950.
  Formate + Tetrahydrofolate => 10-Formyltetrahydrofolate. Tetrahydrofolate + Formate + ATP <=> ADP + Orthophosphate + 10-Formyltetrahydrofolate (R00943, EC 6.3.4.3). Catalysed by formate--tetrahydrofolate ligase: AYR59_03615.
  10-Formyltetrahydrofolate => 5,10-Methenyltetrahydrofolate. 5,10-Methenyltetrahydrofolate + H2O <=> 10-Formyltetrahydrofolate + H+ (R01655, EC 3.5.4.9). Catalysed by methylenetetrahydrofolate dehydrogenase (NADP+) / methenyltetrahydrofolate cyclohydrolase: AYR59_05755.
  5,10-Methenyltetrahydrofolate => 5,10-Methylenetetrahydrofolate. 5,10-Methylenetetrahydrofolate + NADP+ <=> 5,10-Methenyltetrahydrofolate + NADPH (R01220, EC 1.5.1.5). Catalysed by methylenetetrahydrofolate dehydrogenase (NADP+) / methenyltetrahydrofolate cyclohydrolase: AYR59_05755.
  5,10-Methylenetetrahydrofolate => 5-Methyltetrahydrofolate. 5-Methyltetrahydrofolate + NAD+ <=> 5,10-Methylenetetrahydrofolate + NADH + H+ (R07168, EC 1.5.1.54). Catalysed by methylenetetrahydrofolate reductase (NADH): AYR59_03415.

The pathway described above: Carbon fixation pathways in prokaryotes - Fructilactobacillus lindneri
KEGG pathway lle00720
Class: Metabolism > Energy metabolism

[Modules complete in this genome]
  Phosphate acetyltransferase-acetate kinase pathway, acetyl-CoA => acetate (M00579)
